Acetyl-CoA biosynthesis in Microbacterium hatanonis

Class: Metabolic intermediate biosynthesis. Proteins placed by automatic annotation (unreviewed entries).

Sub-pathway: acetyl-CoA from acetate
Step 1 of 2: acetate kinase (EC 2.7.2.1). Genes: ackA (FVP77_01585, A0A5C8HZY5)
  acetate + ATP = acetyl phosphate + ADP [RHEA:11352]
Step 2 of 2: phosphate acetyltransferase (EC 2.3.1.8). Genes: FVP77_01580 (A0A5C8I025)
  acetyl-CoA + phosphate = acetyl phosphate + CoA [RHEA:19521]
